RBMY1B: predicted functional interactions
Reactome functional interaction network. Organism: Homo sapiens.

RBMY1B has a predicted functional interaction (classifier score) with RBMY1A1 (0.95), RBMY1D (0.98), RBMY1E (0.98).